Fe-Mo cofactor biosynthesis in Vibrio albus

Class: Cofactor biosynthesis. Proteins placed by automatic annotation (unreviewed entries).

Other members. Genes: nifB (DI392_06665, A0A2U3BAQ1), nifE (DI392_06590, A0A2U3BAS4), DI392_06595 (A0A2U3BAV8)
